Organism: Streptomyces kasugaensis. Proteins placed by automatic annotation (unreviewed entries).

Sub-pathway: L-tryptophan from chorismate
Step 1 of 5: anthranilate synthase (EC 4.1.3.27). Genes: trpE (EYS09_24635, A0A4Q9HSC6)
  chorismate + L-glutamine = anthranilate + pyruvate + L-glutamate + H(+) [RHEA:21732]
Step 2 of 5: anthranilate phosphoribosyltransferase (EC 2.4.2.18). Genes: trpD (EYS09_17670, A0A4Q9HTL1)
  N-(5-phospho-beta-D-ribosyl)anthranilate + diphosphate = 5-phospho-alpha-D-ribose 1-diphosphate + anthranilate [RHEA:11768]
Step 3 of 5: phosphoribosylanthranilate isomerase (EC 5.3.1.24); 1-(5-phosphoribosyl)-5-[(5-phosphoribosylamino)methylideneamino]imidazole-4-carboxamide isomerase (EC 5.3.1.16). Genes: priA (EYS09_20915, A0A4Q9HRZ5)
  N-(5-phospho-beta-D-ribosyl)anthranilate = 1-(2-carboxyphenylamino)-1-deoxy-D-ribulose 5-phosphate [RHEA:21540]
  1-(5-phospho-beta-D-ribosyl)-5-[(5-phospho-beta-D-ribosylamino)methylideneamino]imidazole-4-carboxamide = 5-[(5-phospho-1-deoxy-D-ribulos-1-ylimino)methylamino]-1-(5-phospho-beta-D-ribosyl)imidazole-4-carboxamide [RHEA:15469]
Step 4 of 5: indole-3-glycerol-phosphate synthase (EC 4.1.1.48). Genes: trpC (EYS09_24615, A0A4Q9HQ76)
  1-(2-carboxyphenylamino)-1-deoxy-D-ribulose 5-phosphate + H(+) = (1S,2R)-1-C-(indol-3-yl)glycerol 3-phosphate + CO2 + H2O [RHEA:23476]
Step 5 of 5: tryptophan synthase (EC 4.2.1.20). Genes: trpB (EYS09_24605, A0A4Q9HQ60), trpA (EYS09_24600, A0A4Q9HQ71)
  (1S,2R)-1-C-(indol-3-yl)glycerol 3-phosphate + L-serine = D-glyceraldehyde 3-phosphate + L-tryptophan + H2O [RHEA:10532]

Pathway: L-tryptophan biosynthesis (amino-acid biosynthesis) in Streptomyces kasugaensis.
